MapMan bin: Protein homeostasis > protein quality control > smallHsp holdase chaperone activities > class-P protein
Species: Triticum aestivum
Database: MapMan bin assignment (PLAZA 5.0)
Identifier: 19.1.8.11
Parent bin: Protein homeostasis > protein quality control > smallHsp holdase chaperone activities

Genes assigned to this bin (4):
LOC123081760, LOC732706, LOC123092776, LOC543300
